S-adenosyl-L-methionine biosynthesis in Pedobacter kyonggii

Class: Amino-acid biosynthesis. Proteins placed by automatic annotation (unreviewed entries).

Sub-pathway: S-adenosyl-L-methionine from L-methionine
Step 1 of 1: methionine adenosyltransferase (EC 2.5.1.6). Genes: metK (EYS08_02565, A0A4Q9HI77)
  L-methionine + ATP + H2O = S-adenosyl-L-methionine + phosphate + diphosphate [RHEA:21080]
